# RNA processing > organelle machinery > ribonuclease activities > endoribonuclease (RNase E)

Organism: Setaria viridis
Source: MapMan bin assignment (PLAZA 5.0)

Genes assigned to this bin (1):
- LOC117862156 (ribonuclease E/G-like protein, chloroplastic)

Identifier: 16.11.1.3
Parent bin: RNA processing > organelle machinery > ribonuclease activities
